Organism: Arabidopsis lyrata
Source: PlantRegMap
Method: promoter scan with the factor's binding motif, no further support

Genes with the motif in their promoter (385):
311229, 311711, 311987, 313369, 313393, 313537, 314206, 314892, 315656, 315838, 316570, 316712, 317521, 318756, 319184, 320424, 320571, 320708, 322431, 322448, 323436, 325069, 326382, 326599, 327036,
327351, 329112, 329352, 330245, 330484, 333305, 333410, 333726, 336766, 336810, 337343, 338258, 340509, 342687, 342703, 344169, 344288, 344395, 346013, 347201, 347712, 348439, 349378, 349578, 350135,
351449, 353556, 353562, 354394, 355779, 357730, 470391, 470966, 471087, 471157, 471159, 471186, 471281, 471340, 471429, 471555, 471749, 471769, 472063, 472374, 472495, 472714, 472836, 472906, 473019,
473128, 473311, 473452, 473453, 473593, 473664, 473911, 473956, 474056, 474199, 474285, 475162, 475244, 475328, 475425, 475984, 476070, 476250, 476612, 476640, 476695, 476988, 477023, 477251, 477464,
477490, 477902, 478034, 478227, 478229, 478575, 478590, 478591, 478688, 478848, 478973, 479521, 479575, 479750, 479859, 479942, 479993, 479996, 480003, 480192, 480541, 480636, 480637, 480743, 480900,
480985, 481239, 481294, 481506, 481566, 481568, 481882, 481955, 482026, 482166, 482168, 482793, 482865, 483030, 483116, 483444, 483610, 483937, 484006, 484026, 484042, 484096, 484330, 484332, 484562,
484897, 484900, 485528, 485582, 485660, 486060, 486074, 486240, 486551, 486635, 486781, 486833, 486972, 487275, 487349, 487551, 487613, 487778, 487896, 487992, 488011, 488158, 488208, 488227, 488799,
488814, 489043, 489047, 489175, 489330, 489363, 489642, 490506, 490566, 490608, 490734, 490753, 490987, 491161, 491190, 491207, 491213, 491781, 491860, 491951, 492139, 492153, 492247, 492327, 492685,
492686, 493124, 493155, 493487, 493618, 493634, 493781, 493824, 494490, 494520, 495154, 495196, 495348, 495666, 495855, 496014, 496103, 496269, 496408, 496427, 496497, 497029, 497125, 497322, 887545,
888142, 888244, 889125, 890146, 891274, 891407, 891555, 891996, 892791, 893001, 894626, 894706, 894755, 894965, 895182, 897338, 897447, 898746, 900581, 903921, 905516, 905519, 905521, 905526, 905735,
905911, 906183, 906184, 906285, 907486, 907559, 907577, 909600, 910083, 910368, 911036, 911263, 911526, 911904, 912682, 912808, 912913, 913909, 914199, 914441, 914570, 915341, 915731, 916168, 916295,
917162, 918173, 918244, 918702, 919131, 919768, 920338, 921631, 922237, 923265, 923304, 923365, 923405, 924340, 924514, 924778, 925246, 925935, 925969, 926295, 926656, 927505, 927506, 928461, 928580,
928670, 928844, 929227, 929919, 930539, 930665, 930722, 930794, 931044, 931062, 931073, 931117, 931448, 932567, 933543, 933774, 934672, 934966, 934969, 935096, 935233, 935473, 935945, 935946, 936415,
936783, 936965, 937192, 937263, 938200, 938241, 938718, 938721, 938949, 938951, 938963, 939352, 939446, 939472, 939693, 939759, 939817, 940326, 940329, 940340, 940341, 940349, 940531, 940600, 940654,
940660, 940852, 942025, 942228, 942505, 942732, 942972, 943049, 943230, 943979, 944084, 944559, 944634, 944690, 945414, 945701, 945721, 946494, 947575, 947654, 948102, 948265, 948636, 948675, 949357,
950101, 950472, 950810, 950832, 950967, 951204, 951654, 952063, 952200, 952614

Regulon: 487639 targets
